Protein translocation > mitochondrion > outer mitochondrion membrane TOM translocation system > component Tom20
Capsicum annuum, MapMan bin assignment (PLAZA 5.0)

Identifier: 23.2.1.5
Parent bin: Protein translocation > mitochondrion > outer mitochondrion membrane TOM translocation system

Genes assigned to this bin (2):
- CAN.G473.99
- CAN.G1300.2
